# Cadherin signaling - Lagenorhynchus albirostris (white-beaked dolphin)
KEGG pathway lalb04519
Organism: Lagenorhynchus albirostris (white-beaked dolphin) (Eukaryotes > Animals > Mammals > Artiodactyla)
Derived from the reference map by orthology, which does not show that the pathway is active here.

[Interactions and regulation (reference wiring, genes placed by orthology)]
- The complex of WASF1 + ABI2 + BRK1/132509641 [C3ORF10] + NCKAP1/NCKAP1L + CYFIP2/CYFIP1 activates ARPC5 group (ARPC5, ARPC5L, ARPC4, ARPC3, ARPC1B, ARPC1A, ACTR3, ACTR3B, ACTR2, ARPC2, 132529862 [ARPC3], 132507044 [ARPC1A_B]).
- ARPC5 group activates ACTB/ACTG1.
- WNT16 group (WNT16, WNT4, WNT1, WNT2B, WNT2, WNT5A, WNT5B, WNT6, WNT7A, WNT7B, WNT10A, WNT10B, WNT11, WNT9B, WNT9A) activates the complex of LRP5/LRP6 + FZD10 group (FZD10, FZD9, FZD2, FZD8, FZD5, FZD3, FZD7, FZD1, FZD4, FZD6).
- The complex of LRP5/LRP6 + FZD10 group activates DVL2/DVL1/DVL3.
- DVL2/DVL1/DVL3 inhibits the complex of GSK3B + AXIN1/AXIN2 + APC/APC2.
- CDH2 group (CDH2, CDH3, CDH4, CDH5, CDH7, CDH11, CDH12, CDH15, CDH16, CDH17, CDH20, CDH19, CDH26, CDH23, CDH1) dissociates from CTNND1/CTNND2 and CTNNB1.
- CTNND1/CTNND2 activates VAV3/VAV1/VAV2.
- CTNND1/CTNND2 inhibits RHOA.
- VAV3/VAV1/VAV2 activates CDC42 and RAC1 group (RAC1, RAC2, RAC3, 132514445 [RAC1]).
- RHOA activates ROCK1/ROCK2.
- ROCK1/ROCK2 indirectly activates CHUK/IKBKB/IKBKG.
- CHUK/IKBKB/IKBKG phosphorylates NFKBIA.
- NFKBIA dissociates from the complex of NFKB1 + RELA.
- CTNNB1 indirectly activates CTNNB1.
- CTNNB1 dissociates from CTNNA3/CTNNA1/CTNNA2.
- CTNNB1 activates the complex of LEF1/TCF7/TCF7L2 + CREBBP/EP300.
- CTNNA3/CTNNA1/CTNNA2 inhibits CHUK/IKBKB/IKBKG.
- GSK3B inhibits CTNNB1 by phosphorylation.
- PCDHB1 group (PCDHB1, 132517143 [PCDHB], 132517147 [PCDHB], 132518390 [PCDHB], 132518395 [PCDHB]) inhibits PTK2B and PTK2.
- PTK2B inhibits RAC1 group.
- PTK2B inhibits GSK3B by phosphorylation.
- RAC1 group activates WASF1.
- AXIN1/AXIN2 activates the complex of GSK3B + APC/APC2 + CSNK1A1.
- PPP1R1B inhibits PPP1CC/PPP1CA/PPP1CB.
- CDH2 group binds CTNNB1, JUP and CTNND1/CTNND2.
- CDH2 group activates EGFR/ERBB2, FGFR1, MET, FLT4/KDR, IGF1R and PDGFRA/PDGFRB.
- CTNND1/CTNND2 activates ARHGAP35.
- ARHGAP35 inhibits RHOA.
- JUP binds CTNNA3/CTNNA1/CTNNA2.
- CTNNA3/CTNNA1/CTNNA2 binds WTIP/AJUBA/LIMD1, ACTB/ACTG1 and FMN1 group (FMN1, AFDN, LIMA1, VCL, ACTN4, ACTN1).
- CTNNA3/CTNNA1/CTNNA2 activates the complex of WWC1 + NF2.
- WTIP/AJUBA/LIMD1 indirectly activates the complex of TEAD2 group (TEAD2, TEAD1, TEAD3, TEAD4, 132507805 [TEAD]) + YAP1/WWTR1.
- WTIP/AJUBA/LIMD1 inhibits the complex of LATS2/LATS1 + MOB1B/MOB1A.
- The complex of LATS2/LATS1 + MOB1B/MOB1A inhibits the complex of TEAD2 group + YAP1/WWTR1 by phosphorylation.
- FMN1 group binds ACTB/ACTG1.
- CTNNB1 binds CTNNA3/CTNNA1/CTNNA2.
- WWC1 activates the complex of LATS2/LATS1 + MOB1B/MOB1A.
- NF2 activates SAV1.
- SAV1 activates LATS2/LATS1 by phosphorylation.
- PCDH9 group (PCDH9, PCDH20, PCDH11X, PCDH1, PCDH7) inhibits PPP1CC/PPP1CA/PPP1CB and CTNNB1.
- PCDH17 group (PCDH17, PCDH19, PCDH12, PCDH10, PCDH18, 132508626 [PCDH12_17_18], 132508699 [PCDH12_17_18]) indirectly activates the complex of GSK3B + APC/APC2 + CSNK1A1.
- PCDH17 group activates TAOK3/TAOK2/TAOK1.
- PCDH17 group binds CDH2/CDH11.
- TAOK3/TAOK2/TAOK1 activates MAP2K3 by phosphorylation.
- MAP2K3 activates MAPK13 group (MAPK13, MAPK14, MAPK11, MAPK12) by phosphorylation.
- MAPK13 group activates the complex of CDH2 + PCDH17 group + TAOK3/TAOK2/TAOK1.
- EGFR/ERBB2 indirectly activates RRAS2 group (RRAS2, MRAS, HRAS, KRAS, NRAS, RRAS, 132518481 [HRAS]).
- RRAS2 group activates RAF1.
- RAF1 activates MAP2K1/MAP2K2 by phosphorylation.
- MAP2K1/MAP2K2 activates MAPK3/MAPK1 by phosphorylation.
- PCDH17 group binds CDH2 and the complex of WASF1 + ABI2 + BRK1/132509641 [C3ORF10] + NCKAP1/NCKAP1L + CYFIP2/CYFIP1.
- The complex of WASF1 + ABI2 + BRK1/132509641 [C3ORF10] + NCKAP1/NCKAP1L + CYFIP2/CYFIP1 activates ARPC5 group.
- ACTB/ACTG1 indirectly activates CDH2 and GABRA3 group (GABRA3, GABRA6, GABRA1, GABRA4, GABRA2, GABRA5, GABRB2, GABRB1, GABRB3, GABRD, GABRE, GABRG2, GABRG1, GABRG3, GABRP, GABRQ, 132514329 [GABRR], 132507031 [GABRA]).
- PCDH17 group binds GABRA3 group.
- DSG1 binds ERBIN.
- ERBIN inhibits SHOC2.
- SHOC2 activates RRAS2 group.
- PKP2 indirectly activates YAP1/WWTR1.
- PCDH15 binds CDH23.
- CDH23 binds USH1C/USH1G.
- USH1C/USH1G binds MYO1H group (MYO1H, MYO1D, MYO1C, MYO1F, MYO1E, MYO1B, MYO1G, MYO1A, MYO7A).
- CDH23 binds PCDH15.
- PCDH15 binds the complex of LHFPL6 group (LHFPL6, LHFPL1, LHFPL2, LHFPL3, LHFPL4, LHFPL5) + TMIE + TMC3 group (TMC3, TMC7, TMC5, TMC2, TMC4, TMC6, TMC8, TMC1) + CIB2.
- WNT16 group activates the complex of LRP5/LRP6 + FZD10 group.
- The complex of LRP5/LRP6 + FZD10 group indirectly activates CTNNB1.
- CTNNB1 activates the complex of LEF1/TCF7/TCF7L2 + CREBBP/EP300.
- The complex of DSG1/DSG2/DSG3 + DSC3/132532195 [DSC1]/132503874 [DSC2] binds the complex of PKP3/PKP2 + DSP + JUP.
- The complex of DSG1/DSG2/DSG3 + DSC3/132532195 [DSC1]/132503874 [DSC2] indirectly activates GJA1 and SCN3B group (SCN3B, SCN1B, SCN2B, SCN4B, SCN5A).
- The complex of PKP3/PKP2 + DSP + JUP binds KRT18 group (KRT18, DES, VIM, 132510860 [KRT1]).
- JUP inhibits CTNNB1.
- DCHS2/DCHS1 binds FAT4.
- FAT4 binds AMOTL2/AMOTL1, the complex of MPDZ + PALS1 and ATN1/RERE.
- CELSR3/CELSR2/CELSR1 binds the complex of CELSR3/CELSR2/CELSR1 + VANGL1/VANGL2.
- FAT1/FAT2/FAT3 binds ATN1/RERE, ABI2 group (ABI2, NCKAP1, NCKAP1L, CYFIP2, CYFIP1, BRK1, WASF1, 132509641 [C3ORF10]) and ENAH/VASP.
- VANGL1/VANGL2 activates PRICKLE3 group (PRICKLE3, PRICKLE2, PRICKLE4, PRICKLE1).
- WNT5A/WNT5B/WNT11 activates the complex of CELSR3/CELSR2/CELSR1 + FZD10 group.
- The complex of CELSR3/CELSR2/CELSR1 + FZD10 group activates the complex of DVL2/DVL1/DVL3 + ANKRD6.
- The complex of DVL2/DVL1/DVL3 + ANKRD6 activates DAAM1/DAAM2.
- The complex of DVL2/DVL1/DVL3 + ANKRD6 indirectly activates RAC1 group.
- DAAM1/DAAM2 dissociates from RHOA.
- RHOA indirectly activates MAPK8/MAPK9/MAPK10.
- RAC1 group indirectly activates MAPK8/MAPK9/MAPK10.

[Genes]
- WNT2B (132514517): wingless-type MMTV integration site family, member 2 [K00182]
- WNT2 (132524170): wingless-type MMTV integration site family, member 2 [K00182]
- WNT4 (132515139): wingless-type MMTV integration site family, member 4 [K00408]
- WNT5A (132526911): wingless-type MMTV integration site family, member 5 [K00444]
- WNT5B (132528577): wingless-type MMTV integration site family, member 5 [K00444]
- WNT6 (132521643): wingless-type MMTV integration site family, member 6 [K00445]
- WNT7A (132527820): wingless-type MMTV integration site family, member 7 [K00572]
- WNT7B (132529858): wingless-type MMTV integration site family, member 7 [K00572]
- WNT9B (132511929): wingless-type MMTV integration site family, member 9 [K01064]
- WNT9A (132517378): wingless-type MMTV integration site family, member 9 [K01064]
- WNT10A (132521642): wingless-type MMTV integration site family, member 10 [K01357]
- WNT10B (132528852): wingless-type MMTV integration site family, member 10 [K01357]
- WNT11 (132526179): wingless-type MMTV integration site family, member 11 [K01384]
- WNT16 (132524610): wingless-type MMTV integration site family, member 16 [K01558]
- APC (132516991): (RefSeq) adenomatous polyposis coli protein isoform X1 [K02085]
- APC2 (132517828): (RefSeq) adenomatous polyposis coli protein 2 [K02085]
- CTNNB1 (132527114): catenin beta 1 [K02105]
- AXIN1 (132506176): (RefSeq) axin-1 isoform X1 [K02157]
- FZD2 (132510996): frizzled 2 [K02235]
- FZD3 (132523038): frizzled 3 [K02329]
- DVL2 (132511507): segment polarity protein dishevelled [K02353]
- DVL1 (132515344): segment polarity protein dishevelled [K02353]
- DVL3 (132521035): segment polarity protein dishevelled [K02353]
- FZD4 (132526216): frizzled 4 [K02354]
- FZD8 (132504229): frizzled 5/8 [K02375]
- FZD5 (132521672): frizzled 5/8 [K02375]
- FZD6 (132508155): frizzled 6 [K02376]
- FZD7 (132522165): frizzled 1/7 [K02432]
- FZD1 (132524706): frizzled 1/7 [K02432]
- NFKB1 (132519670): nuclear factor NF-kappa-B p105 subunit [K02580]
- TCF7 (132517062): transcription factor 7 [K02620]
- 132518481: GTPase HRas [K02833]
- HRAS (132525489): GTPase HRas [K02833]
- FZD10 (132503936): frizzled 9/10 [K02842]
- FZD9 (132506524): frizzled 9/10 [K02842]
- LRP5 (132525548): low density lipoprotein receptor-related protein 5/6 [K03068]
- LRP6 (132529842): low density lipoprotein receptor-related protein 5/6 [K03068]
- GSK3B (132521175): glycogen synthase kinase 3 beta [K03083; EC 2.7.11.26]
- WNT1 (132529632): wingless-type MMTV integration site family, member 1 [K03209]
- EGFR (132524903): epidermal growth factor receptor [K04361; EC 2.7.10.1]
- FGFR1 (132512743): fibroblast growth factor receptor 1 [K04362; EC 2.7.10.1]
- PDGFRA (132519840): platelet-derived growth factor receptor alpha [K04363; EC 2.7.10.1]
- RAF1 (132526780): RAF proto-oncogene serine/threonine-protein kinase [K04366; EC 2.7.11.1]
- MAP2K1 (132522244): mitogen-activated protein kinase kinase 1 [K04368; EC 2.7.12.2]
- MAP2K2 (132517752): mitogen-activated protein kinase kinase 2 [K04369; EC 2.7.12.2]
- MAPK3 (132504703): mitogen-activated protein kinase 1/3 [K04371; EC 2.7.11.24]
- MAPK1 (132532361): mitogen-activated protein kinase 1/3 [K04371; EC 2.7.11.24]
- AXIN2 (132510758): axin 2 [K04385]
- RAC1 (132504801): Ras-related C3 botulinum toxin substrate 1 [K04392]
- 132514445: Ras-related C3 botulinum toxin substrate 1 [K04392]
- CDC42 (132515140): cell division control protein 42 [K04393]
- TAOK3 (132503994): thousand and one amino acid protein kinase [K04429; EC 2.7.11.1]
- TAOK2 (132505289): thousand and one amino acid protein kinase [K04429; EC 2.7.11.1]
- TAOK1 (132510741): thousand and one amino acid protein kinase [K04429; EC 2.7.11.1]
- MAP2K3 (132512009): mitogen-activated protein kinase kinase 3 [K04432; EC 2.7.12.2]
- MAPK8 (132507378): mitogen-activated protein kinase 8/9/10 (c-Jun N-terminal kinase) [K04440; EC 2.7.11.24]
- MAPK9 (132517357): mitogen-activated protein kinase 8/9/10 (c-Jun N-terminal kinase) [K04440; EC 2.7.11.24]
- MAPK10 (132519247): mitogen-activated protein kinase 8/9/10 (c-Jun N-terminal kinase) [K04440; EC 2.7.11.24]
- MAPK13 (132527277): p38 MAP kinase [K04441; EC 2.7.11.24]
- MAPK14 (132527278): p38 MAP kinase [K04441; EC 2.7.11.24]
- MAPK11 (132528628): p38 MAP kinase [K04441; EC 2.7.11.24]
- MAPK12 (132529799): p38 MAP kinase [K04441; EC 2.7.11.24]
- CHUK (132507048): inhibitor of nuclear factor kappa-B kinase subunit alpha [K04467; EC 2.7.11.10]
- TCF7L2 (132506792): transcription factor 7-like 2 [K04491]
- LEF1 (132519452): lymphoid enhancer-binding factor 1 [K04492]
- CREBBP (132506391): E1A/CREB-binding protein [K04498; EC 2.3.1.48]
- EP300 (132528630): E1A/CREB-binding protein [K04498; EC 2.3.1.48]
- PSEN1 (132514711): presenilin 1 [K04505; EC 3.4.23.-]
- VANGL1 (132514482): vang-like [K04510]
- VANGL2 (132515892): vang-like [K04510]
- PRICKLE3 (132513293): prickle [K04511]
- PRICKLE2 (132526871): prickle [K04511]
- PRICKLE4 (132527324): prickle [K04511]
- PRICKLE1 (132529683): prickle [K04511]
- DAAM1 (132515623): dishevelled associated activator of morphogenesis [K04512]
- DAAM2 (132527314): dishevelled associated activator of morphogenesis [K04512]
- RHOA (132527016): Ras homolog gene family, member A [K04513]
- ROCK1 (132503937): Rho-associated protein kinase 1 [K04514; EC 2.7.11.39]
- PSEN2 (132508189): presenilin 2 [K04522; EC 3.4.23.-]
- CELSR1 (132529006): cadherin EGF LAG seven-pass G-type receptor 1 [K04600]
- CELSR2 (132514561): cadherin EGF LAG seven-pass G-type receptor 2 [K04601]
- CELSR3 (132527040): cadherin EGF LAG seven-pass G-type receptor 3 [K04602]
- NFKBIA (132517023): NF-kappa-B inhibitor alpha [K04734]
- RELA (132525632): transcription factor p65 [K04735]
- SCN5A (132528036): voltage-gated sodium channel type V alpha [K04838]
- SCN1B (132509595): voltage-gated sodium channel type I beta [K04845]
- SCN2B (132525413): voltage-gated sodium channel type II beta [K04846]
- SCN3B (132526397): voltage-gated sodium channel type III beta [K04847]
- SCN4B (132526344): voltage-gated sodium channel type IV beta [K04848]
- ERBB2 (132511791): receptor tyrosine-protein kinase erbB-2 [K05083; EC 2.7.10.1]
- IGF1R (132523918): insulin-like growth factor 1 receptor [K05087; EC 2.7.10.1]
- PDGFRB (132517209): platelet-derived growth factor receptor beta [K05089; EC 2.7.10.1]
- FLT4 (132517352): FMS-like tyrosine kinase 4 [K05097; EC 2.7.10.1]
- KDR (132519835): kinase insert domain protein receptor [K05098; EC 2.7.10.1]
- MET (132524620): proto-oncogene tyrosine-protein kinase Met [K05099; EC 2.7.10.1]
- 132518079: RYK receptor-like tyrosine kinase [K05128; EC 2.7.10.1]
- RYK (132520930): RYK receptor-like tyrosine kinase [K05128; EC 2.7.10.1]
- 132507031: gamma-aminobutyric acid receptor subunit alpha [K05175]
- GABRA3 (132513245): gamma-aminobutyric acid receptor subunit alpha [K05175]
- GABRA6 (132518564): gamma-aminobutyric acid receptor subunit alpha [K05175]
- GABRA1 (132518565): gamma-aminobutyric acid receptor subunit alpha [K05175]
- GABRA4 (132519358): gamma-aminobutyric acid receptor subunit alpha [K05175]
- GABRA2 (132519361): gamma-aminobutyric acid receptor subunit alpha [K05175]
- GABRA5 (132523794): gamma-aminobutyric acid receptor subunit alpha [K05175]
- GABRB2 (132518563): gamma-aminobutyric acid receptor subunit beta [K05181]
- GABRB1 (132519870): gamma-aminobutyric acid receptor subunit beta [K05181]
- GABRB3 (132532137): gamma-aminobutyric acid receptor subunit beta [K05181]
- GABRD (132515631): gamma-aminobutyric acid receptor subunit delta [K05184]
- GABRE (132513493): gamma-aminobutyric acid receptor subunit epsilon [K05185]
- GABRG2 (132517271): gamma-aminobutyric acid receptor subunit gamma [K05186]
- GABRG1 (132519362): gamma-aminobutyric acid receptor subunit gamma [K05186]
- GABRG3 (132523797): gamma-aminobutyric acid receptor subunit gamma [K05186]
- GABRP (132518586): gamma-aminobutyric acid receptor subunit pi [K05189]
- 132514329: gamma-aminobutyric acid receptor subunit rho-1 [K05190]
- GABRQ (132513884): gamma-aminobutyric acid receptor subunit theta [K05192]
- ATN1 (132529914): atrophin-1 (dentatorubral-pallidoluysian atrophy protein) [K05626]
- RERE (132515265): arginine-glutamic acid dipeptide repeats protein [K05628]
- CDH1 (132509512): cadherin 1, type 1, E-cadherin [K05689]
- CTNND1 (132525779): catenin (cadherin-associated protein), delta 1 [K05690]
- CTNNA3 (132506773): catenin alpha [K05691]
- CTNNA1 (132517097): catenin alpha [K05691]
- CTNNA2 (132531065): catenin alpha [K05691]
- ACTB (132505602): actin beta/gamma 1 [K05692]
- ACTG1 (132511548): actin beta/gamma 1 [K05692]
- ACTN4 (132509664): actinin alpha 1/4 [K05699]
- ACTN1 (132514948): actinin alpha 1/4 [K05699]
- VCL (132506981): vinculin [K05700]
- AFDN (132530836): afadin [K05702]
- PTK2 (132508007): (RefSeq) focal adhesion kinase 1 isoform X1 [K05725; EC 2.7.10.2]
- VAV3 (132514573): guanine nucleotide exchange factor VAV [K05730]
- VAV1 (132518712): guanine nucleotide exchange factor VAV [K05730]
- VAV2 (132523240): guanine nucleotide exchange factor VAV [K05730]
- ARHGAP35 (132510413): glucocorticoid receptor DNA-binding factor 1 [K05732]
- ENAH (132507972): enabled [K05746]
- CYFIP2 (132517258): cytoplasmic FMR1 interacting protein [K05749]
- CYFIP1 (132522450): cytoplasmic FMR1 interacting protein [K05749]
- NCKAP1 (132522248): NCK-associated protein 1 [K05750]
- NCKAP1L (132529466): NCK-associated protein 1 [K05750]
- ABI2 (132522153): abl interactor 2 [K05751]
- 132509641: chromosome 3 open reading frame 10 [K05752]
- BRK1 (132526800): chromosome 3 open reading frame 10 [K05752]
- WASF1 (132530304): WAS protein family, member 1 [K05753]
- ARPC5 (132510086): actin related protein 2/3 complex, subunit 5 [K05754]
- ARPC5L (132523366): actin related protein 2/3 complex, subunit 5 [K05754]
- ARPC4 (132526810): actin related protein 2/3 complex, subunit 4 [K05755]
- 132529862: actin related protein 2/3 complex, subunit 3 [K05756]
- ARPC3 (132532175): actin related protein 2/3 complex, subunit 3 [K05756]
- ARPC1B (132506121): actin related protein 2/3 complex, subunit 1A/1B [K05757]
- ARPC1A (132506122): actin related protein 2/3 complex, subunit 1A/1B [K05757]
- 132507044: actin related protein 2/3 complex, subunit 1A/1B [K05757]
- ARPC2 (132522108): actin related protein 2/3 complex, subunit 2 [K05758]
- PTK2B (132523892): focal adhesion kinase 2 [K05871; EC 2.7.10.2]
- PALS1 (132515029): MAGUK p55 subfamily member 5 [K06091]
- MPDZ (132523641): multiple PDZ domain protein [K06095]
- AMOTL2 (132520929): angiomotin like [K06104]
- AMOTL1 (132526239): angiomotin like [K06104]
- PSENEN (132509966): presenilin enhancer 2 [K06170]
- NCSTN (132511693): nicastrin [K06171]
- APH1A (132514405): gamma-secretase subunit APH-1 [K06172]
- APH1B (132521802): gamma-secretase subunit APH-1 [K06172]
- PPP1CC (132504045): (RefSeq) serine/threonine-protein phosphatase PP1-gamma catalytic subunit isoform X1 [K06269; EC 3.1.3.16]
- PPP1CA (132525575): (RefSeq) serine/threonine-protein phosphatase PP1-alpha catalytic subunit [K06269; EC 3.1.3.16]
- PPP1CB (132531345): (RefSeq) serine/threonine-protein phosphatase PP1-beta catalytic subunit [K06269; EC 3.1.3.16]
- VASP (132509685): vasodilator-stimulated phosphoprotein [K06274]
- CDH5 (132509351): cadherin 5, type 2, VE-cadherin [K06533]
- YWHAE (132511978): 14-3-3 protein epsilon [K06630]
- MOB1B (132519798): MOB kinase activator 1 [K06685]
- MOB1A (132531421): MOB kinase activator 1 [K06685]
- ADAM10 (132521320): disintegrin and metalloproteinase domain-containing protein 10 [K06704; EC 3.4.24.81]
- CDH2 (132532283): cadherin 2, type 1, N-cadherin [K06736]
- CDH3 (132510325): cadherin 3, type 1, P-cadherin [K06796]
- CDH4 (132504709): cadherin 4, type 1, R-cadherin [K06797]
- CDH7 (132504105): cadherin 7, type 2 [K06799]
- CDH11 (132509691): cadherin 11, type 2, OB-cadherin [K06803]
- CDH12 (132517989): cadherin 12, type 2, N-cadherin 2 [K06804]
- CDH19 (132532312): cadherin 19, type 2 [K06806]
- CDH20 (132532267): cadherin 20, type 2 [K06807]
- CDH15 (132509239): cadherin 15, M-cadherin [K06809]
- CDH16 (132509663): cadherin 16, KSP-cadherin [K06810]
- CDH17 (132508178): cadherin 17, LI cadherin [K06811]
- CDH23 (132506804): cadherin 23 [K06813]
- IKBKB (132512776): inhibitor of nuclear factor kappa-B kinase subunit beta [K07209; EC 2.7.11.10]
- IKBKG (132513395): inhibitor of nuclear factor kappa-B kinase subunit gamma [K07210]
- GJA1 (132530311): gap junction alpha-1 protein [K07372]
- DSG1 (132504253): desmoglein 1 [K07596]
- DSG2 (132532194): desmoglein 2 [K07597]
- DSG3 (132504254): desmoglein 3 [K07598]
- 132532195: desmocollin 1 [K07600]
- 132503874: desmocollin 2 [K07601]
- DSC3 (132532284): desmocollin 3 [K07602]
- 132510860: keratin, type I cytoskeletal 14-like [K07604]
- KRT18 (132528800): keratin, type I cytoskeletal 18 [K07604]
- VIM (132527262): vimentin [K07606]
- DES (132522076): desmin [K07610]
- KRAS (132529771): GTPase KRas [K07827]
- NRAS (132514489): GTPase NRas [K07828]
- RRAS (132510244): Ras-related protein R-Ras [K07829]
- RRAS2 (132525987): Ras-related protein R-Ras2 [K07830]
- MRAS (132520914): Ras-related protein M-Ras [K07831]
- RAC2 (132528957): Ras-related C3 botulinum toxin substrate 2 [K07860]
- RAC3 (132510676): Ras-related C3 botulinum toxin substrate 3 [K07861]
- LATS2 (132508612): serine/threonine-protein kinase LATS1/2 [K08791; EC 2.7.11.1]
- LATS1 (132530930): serine/threonine-protein kinase LATS1/2 [K08791; EC 2.7.11.1]
- CSNK1A1 (132517203): casein kinase 1, alpha [K08957; EC 2.7.11.1]
- 132507805: transcriptional enhancer factor [K09448]
- TEAD2 (132509396): transcriptional enhancer factor [K09448]
- TEAD1 (132525995): transcriptional enhancer factor [K09448]
- TEAD3 (132527271): transcriptional enhancer factor [K09448]
- TEAD4 (132528549): transcriptional enhancer factor [K09448]
- JUP (132511515): junction plakoglobin [K10056]
- MYO1H (132504110): (RefSeq) unconventional myosin-Ih isoform X1 [K10356]
- MYO1D (132511063): (RefSeq) unconventional myosin-Id isoform X1 [K10356]
- MYO1C (132511754): (RefSeq) unconventional myosin-Ic isoform X1 [K10356]
- MYO1F (132518700): (RefSeq) unconventional myosin-If [K10356]
- MYO1E (132521397): (RefSeq) unconventional myosin-Ie [K10356]
- MYO1B (132522209): (RefSeq) unconventional myosin-Ib isoform X1 [K10356]
- MYO1G (132524880): (RefSeq) unconventional myosin-Ig [K10356]
- MYO1A (132528722): (RefSeq) unconventional myosin-Ia [K10356]
- MYO7A (132526183): myosin VIIa [K10359]
- FMN1 (132518831): formin 1 [K10367]
- DSP (132527733): desmoplakin [K10381]
- PKP2 (132529714): plakophilin 2 [K12642]
- ERBIN (132516859): erbb2-interacting protein [K12796]
- PPP1R1B (132510917): (RefSeq) protein phosphatase 1 regulatory subunit 1B isoform X1 [K15494]
- YWHAB (132504986): 14-3-3 protein beta/theta/zeta [K16197]
- YWHAZ (132507753): 14-3-3 protein beta/theta/zeta [K16197]
- 132510818: 14-3-3 protein beta/theta/zeta [K16197]
- 132529725: 14-3-3 protein beta/theta/zeta [K16197]
- YWHAQ (132531414): 14-3-3 protein beta/theta/zeta [K16197]
- YWHAH (132504278): (RefSeq) 14-3-3 protein eta isoform X1 [K16198]
- YWHAG (132504989): (RefSeq) 14-3-3 protein gamma [K16198]
- 132523442: 14-3-3 protein eta [K16198]
- 132528922: 14-3-3 protein gamma-like [K16198]
- 132517143: LOW QUALITY PROTEIN: protocadherin beta-3-like [K16494]
- 132517147: protocadherin beta-8-like [K16494]
- 132518390: LOW QUALITY PROTEIN: protocadherin beta-7-like [K16494]
- 132518395: protocadherin beta-14 [K16494]
- PCDHB1 (132518402): LOW QUALITY PROTEIN: protocadherin beta-1 [K16494]
- PCDH9 (132508638): (RefSeq) protocadherin-9 isoform X1 [K16498]
- PCDH20 (132508757): (RefSeq) protocadherin-20 [K16498]
- PCDH11X (132512992): (RefSeq) protocadherin-11 X-linked isoform X1 [K16498]
- PCDH1 (132517163): (RefSeq) protocadherin-1 isoform X1 [K16498]
- PCDH7 (132519912): (RefSeq) protocadherin-7 isoform X1 [K16498]
- 132508626: protocadherin 12/17/18, delta 2 [K16499]
- 132508699: protocadherin 12/17/18, delta 2 [K16499]
- PCDH17 (132508881): protocadherin 12/17/18, delta 2 [K16499]
- PCDH19 (132513667): protocadherin 12/17/18, delta 2 [K16499, K28837]
- PCDH12 (132517166): protocadherin 12/17/18, delta 2 [K16499]
- PCDH10 (132519516): protocadherin 12/17/18, delta 2 [K16499]
- PCDH18 (132520034): protocadherin 12/17/18, delta 2 [K16499]
- PCDH15 (132507591): protocadherin-15 [K16500]
- FAT1 (132512774): protocadherin Fat 1/3 [K16506]
- FAT2 (132517908): protocadherin Fat 1/3 [K16506]
- FAT3 (132525340): protocadherin Fat 1/3 [K16506]
- DCHS2 (132519226): protocadherin-16/23 [K16507]
- DCHS1 (132526051): protocadherin-16/23 [K16507]
- FAT4 (132520024): protocadherin Fat 4 [K16669]
- WTIP (132509610): LIM domain-containing protein [K16682]
- AJUBA (132517841): LIM domain-containing protein [K16682]
- LIMD1 (132527092): LIM domain-containing protein [K16682]
- NF2 (132532135): merlin [K16684]
- WWC1 (132517276): protein KIBRA [K16685]
- SAV1 (132516309): scaffold protein salvador [K16686]
- YAP1 (132526254): transcriptional coactivator YAP1 [K16687]
- WWTR1 (132520871): WW domain-containing transcription regulator protein 1 [K16820]
- ACTR2 (132531418): actin-related protein 2 [K17260]
- ROCK2 (132531154): Rho-associated protein kinase 2 [K17388; EC 2.7.11.39]
- ACTR3 (132522414): actin-related protein 3 [K18584]
- ACTR3B (132524438): actin-related protein 3 [K18584]
- SHOC2 (132507438): leucine-rich repeat protein SHOC2 [K19613]
- ANKRD6 (132530787): ankyrin repeat domain-containing protein 6 [K21435]
- USH1C (132525968): harmonin [K21877]
- USH1G (132511711): Usher syndrome type-1G protein [K21878]
- TMC3 (132503867): transmembrane channel-like protein [K21988]
- TMC7 (132505465): transmembrane channel-like protein [K21988]
- TMC5 (132505863): transmembrane channel-like protein [K21988]
- TMC2 (132506216): transmembrane channel-like protein [K21988]
- TMC4 (132509749): transmembrane channel-like protein [K21988]
- TMC6 (132511627): transmembrane channel-like protein [K21988]
- TMC8 (132511629): transmembrane channel-like protein [K21988]
- TMC1 (132522871): transmembrane channel-like protein [K21988]
- CDH26 (132505570): cadherin 26 [K22658]
- LIMA1 (132529580): LIM domain and actin-binding protein 1 [K23026]
- CTNND2 (132517975): catenin delta-2 [K23491]
- CIB2 (132532098): calcium and integrin-binding protein 2 [K23837]
- LHFPL6 (132508637): LHFPL tetraspan subfamily member protein [K23893]
- LHFPL1 (132513820): LHFPL tetraspan subfamily member protein [K23893]
- LHFPL2 (132516909): LHFPL tetraspan subfamily member protein [K23893]
- LHFPL3 (132524812): LHFPL tetraspan subfamily member protein [K23893]
- LHFPL4 (132526821): LHFPL tetraspan subfamily member protein [K23893]
- LHFPL5 (132528122): LHFPL tetraspan subfamily member protein [K23893]
- TMIE (132527080): transmembrane inner ear expressed protein [K23907]
- PKP3 (132525479): plakophilin 3 [K28841]
